A KEGG organism pathway
Organism: Pectobacterium punjabense (Prokaryotes > Bacteria > Enterobacteria > Pectobacterium)
Genes are placed on KEGG's reference pathway by orthology. The organism may not use every step.

## Reactions
L-Leucine <=> 4-Methyl-2-oxopentanoate. L-Leucine + 2-Oxoglutarate <=> 4-Methyl-2-oxopentanoate + L-Glutamate (R01090, EC 2.6.1.42). Catalysed by branched-chain amino acid aminotransferase: E2566_00995, E2566_14125.
Enzyme N6-(dihydrolipoyl)lysine => Enzyme N6-(lipoyl)lysine. Enzyme N6-(dihydrolipoyl)lysine + NAD+ <=> Enzyme N6-(lipoyl)lysine + NADH + H+ (R07618, EC 1.8.1.4). Catalysed by dihydrolipoyl dehydrogenase: lpdA (E2566_18030).
2-Methylbut-2-enoyl-CoA => (2S,3S)-3-Hydroxy-2-methylbutanoyl-CoA. (2S,3S)-3-Hydroxy-2-methylbutanoyl-CoA <=> 2-Methylbut-2-enoyl-CoA + H2O (R04204, EC 4.2.1.17). Catalysed by 3-hydroxyacyl-CoA dehydrogenase / enoyl-CoA hydratase / 3-hydroxybutyryl-CoA epimerase: fadJ (E2566_14730); 3-hydroxyacyl-CoA dehydrogenase / enoyl-CoA hydratase / 3-hydroxybutyryl-CoA epimerase / enoyl-CoA isomerase: fadB (E2566_01135).
(2S,3S)-3-Hydroxy-2-methylbutanoyl-CoA <=> 2-Methylacetoacetyl-CoA. (2S,3S)-3-Hydroxy-2-methylbutanoyl-CoA + NAD+ <=> 2-Methylacetoacetyl-CoA + NADH + H+ (R04203, EC 1.1.1.35). Catalysed by 3-hydroxyacyl-CoA dehydrogenase / enoyl-CoA hydratase / 3-hydroxybutyryl-CoA epimerase: fadJ; 3-hydroxyacyl-CoA dehydrogenase / enoyl-CoA hydratase / 3-hydroxybutyryl-CoA epimerase / enoyl-CoA isomerase: fadB.
2-Methylacetoacetyl-CoA => Propanoyl-CoA + Acetyl-CoA. Propanoyl-CoA + Acetyl-CoA <=> CoA + 2-Methylacetoacetyl-CoA (R00927, EC 2.3.1.16). Catalysed by acetyl-CoA acyltransferase: fadA (E2566_01130), fadI (E2566_14735).
Acetyl-CoA <=> Acetoacetyl-CoA. 2 Acetyl-CoA <=> CoA + Acetoacetyl-CoA (R00238, EC 2.3.1.16, 2.3.1.9). Catalysed by acetyl-CoA C-acetyltransferase: E2566_06460; acetyl-CoA acyltransferase: fadA, fadI.
2-Methylprop-2-enoyl-CoA => (S)-3-Hydroxyisobutyryl-CoA. 2-Methylprop-2-enoyl-CoA + H2O <=> (S)-3-Hydroxyisobutyryl-CoA (R04224, EC 4.2.1.17). Catalysed by 3-hydroxyacyl-CoA dehydrogenase / enoyl-CoA hydratase / 3-hydroxybutyryl-CoA epimerase: fadJ; 3-hydroxyacyl-CoA dehydrogenase / enoyl-CoA hydratase / 3-hydroxybutyryl-CoA epimerase / enoyl-CoA isomerase: fadB.
3-Methylcrotonyl-CoA <=> 3-Hydroxyisovaleryl-CoA. 3-Hydroxyisovaleryl-CoA <=> 3-Methylcrotonyl-CoA + H2O (R04137, EC 4.2.1.17). Catalysed by 3-hydroxyacyl-CoA dehydrogenase / enoyl-CoA hydratase / 3-hydroxybutyryl-CoA epimerase: fadJ; 3-hydroxyacyl-CoA dehydrogenase / enoyl-CoA hydratase / 3-hydroxybutyryl-CoA epimerase / enoyl-CoA isomerase: fadB.
L-Valine <=> 3-Methyl-2-oxobutanoic acid. L-Valine + 2-Oxoglutarate <=> 3-Methyl-2-oxobutanoic acid + L-Glutamate (R01214, EC 2.6.1.42). Catalysed by branched-chain amino acid aminotransferase: E2566_00995, E2566_14125.
2-Methyl-3-oxopropanoate => Propanoyl-CoA. 2-Methyl-3-oxopropanoate + CoA + NAD+ <=> Propanoyl-CoA + CO2 + NADH + H+ (R00922, EC 1.2.1.27). Catalysed by malonate-semialdehyde dehydrogenase (acetylating) / methylmalonate-semialdehyde dehydrogenase: E2566_07325.
L-Isoleucine <=> (S)-3-Methyl-2-oxopentanoic acid. L-Isoleucine + 2-Oxoglutarate <=> (S)-3-Methyl-2-oxopentanoic acid + L-Glutamate (R02199, EC 2.6.1.42). Catalysed by branched-chain amino acid aminotransferase: E2566_00995, E2566_14125.

This pathway is Valine, leucine and isoleucine degradation - Pectobacterium punjabense.
KEGG pathway ppuj00280
Class: Metabolism > Amino acid metabolism
